L-proline biosynthesis in Cricetibacter osteomyelitidis

Class: Amino-acid biosynthesis. Proteins placed by automatic annotation (unreviewed entries).

Sub-pathway: L-glutamate 5-semialdehyde from L-glutamate
Step 1 of 2: glutamate 5-kinase (EC 2.7.2.11). Genes: proB (EDC44_10516, A0A4R2T4F3)
  L-glutamate + ATP = L-glutamyl 5-phosphate + ADP [RHEA:14877]
Step 2 of 2: glutamate-5-semialdehyde dehydrogenase (EC 1.2.1.41). Genes: proA (EDC44_10834, A0A4V2T204)
  L-glutamate 5-semialdehyde + phosphate + NADP(+) = L-glutamyl 5-phosphate + NADPH + H(+) [RHEA:19541]

Sub-pathway: L-proline from L-glutamate 5-semialdehyde
Step 1 of 1: pyrroline-5-carboxylate reductase (EC 1.5.1.2). Genes: proC (EDC44_13520, A0A4V2T0V4)
  L-proline + NAD(+) = (S)-1-pyrroline-5-carboxylate + NADH + 2 H(+) [RHEA:14105]
  L-proline + NADP(+) = (S)-1-pyrroline-5-carboxylate + NADPH + 2 H(+) [RHEA:14109]
